Path2Models BMID000000141846: Carbon fixation in photosynthetic organisms
Organism: Coccidioides immitis (strain RS)
18 reactions and 20 genes.
The model assigns no subsystems; reactions are grouped by the KEGG pathway of their KEGG reaction, so a group may be only a fragment of its pathway. Arrows are two-way because the pipeline did not curate directions.

- D-fructofuranose 1,6-bisphosphate(4-) <=> D-glyceraldehyde 3-phosphate + glycerone phosphate in the intracellular. D-fructose-1,6-bisphosphate D-glyceraldehyde-3-phosphate-lyase (glycerone-phosphate-forming) (EC 4.1.2.13), encoded by CIMG_03654 or CIMG_05755. KEGG R01068, R01070.
- H(+) + NADH(2-) + 3-phosphonato-D-glyceroyl phosphate(4-) <=> D-glyceraldehyde 3-phosphate + NAD(+) + phosphate in the intracellular. D-glyceraldehyde-3-phosphate:NAD+ oxidoreductase (phosphorylating) (EC 1.2.1.12, 1.2.1.13, 1.2.1.59), encoded by CIMG_06404. KEGG R01061.
- glycerone phosphate <=> D-glyceraldehyde 3-phosphate in the intracellular. D-glyceraldehyde-3-phosphate aldose-ketose-isomerase (EC 5.3.1.1), encoded by CIMG_07933 or CIMG_09361. KEGG R01015.
- sedoheptulose 7-phosphate(2-) + D-glyceraldehyde 3-phosphate <=> D-xylulose 5-phosphate(2-) + D-ribose 5-phosphate in the intracellular. Sedoheptulose-7-phosphate:D-glyceraldehyde-3-phosphate glycolaldehyde transferase (EC 2.2.1.1), encoded by CIMG_09601. KEGG R01641.
- D-ribulose 5-phosphate(2-) <=> D-ribose 5-phosphate in the intracellular. D-ribose-5-phosphate aldose-ketose-isomerase (EC 5.3.1.20, 5.3.1.6), encoded by CIMG_07932 or CIMG_09662. KEGG R01056.
- D-xylulose 5-phosphate(2-) <=> D-ribulose 5-phosphate(2-) in the intracellular. D-Ribulose-5-phosphate 3-epimerase (EC 5.1.3.1), encoded by CIMG_01413. KEGG R01529.
- D-xylulose 5-phosphate(2-) + D-erythrose 4-phosphate(2-) <=> D-glyceraldehyde 3-phosphate + beta-D-fructofuranose 6-phosphate(2-) in the intracellular. D-Fructose 6-phosphate:D-glyceraldehyde-3-phosphate glycolaldehyde transferase (EC 2.2.1.1), encoded by CIMG_09601. KEGG R01067, R01830.
- H(+) + 3-phosphonato-D-glyceroyl phosphate(4-) + NADPH <=> NADP(+) + D-glyceraldehyde 3-phosphate + phosphate in the intracellular. D-glyceraldehyde-3-phosphate:NADP+ oxidoreductase (phosphorylating) (EC 1.2.1.13, 1.2.1.59), encoded by CIMG_06404. KEGG R01063.
- CO(2) + pyruvate + NADPH <=> NADP(+) + (S)-malate in the intracellular. (S)-Malate:NADP+ oxidoreductase(oxaloacetate-decarboxylating) (EC 1.1.1.38, 1.1.1.39, 1.1.1.40, 4.1.1.3), encoded by CIMG_00874. KEGG R00216.
- H(+) + NADH(2-) + oxaloacetate <=> NAD(+) + (S)-malate in the intracellular. (S)-malate:NAD+ oxidoreductase (EC 1.1.1.299, 1.1.1.37, 1.1.1.38), encoded by CIMG_02580 or CIMG_05466. KEGG R00342.
- NAD(+) + (S)-malate <=> NADH(2-) + CO(2) + pyruvate in the intracellular. (S)-malate:NAD+ oxidoreductase (decarboxylating) (EC 1.1.1.38, 1.1.1.39, 1.1.1.40, 4.1.1.3), encoded by CIMG_00874. KEGG R00214.
- CO(2) + ADP + phosphoenolpyruvate <=> ATP + oxaloacetate in the intracellular. ATP:oxaloacetate carboxy-lyase (transphosphorylating;phosphoenolpyruvate-forming) (EC 4.1.1.49), encoded by CIMG_01264. KEGG R00341.
- oxaloacetate + L-glutamate <=> 2-oxoglutarate + L-aspartate(1-) in the intracellular. L-Aspartate:2-oxoglutarate aminotransferase (EC 2.6.1.1), encoded by CIMG_01452 or CIMG_07862 or CIMG_01266. KEGG R00355.
- pyruvate + L-glutamate <=> 2-oxoglutarate + L-alanine zwitterion in the intracellular. L-Alanine:2-oxoglutarate aminotransferase (EC 2.6.1.2), encoded by CIMG_01266 or CIMG_07122 or CIMG_01452 or CIMG_07862. KEGG R00258.
- H(+) + oxaloacetate + phosphate <=> CO(2) + H2O + phosphoenolpyruvate in the intracellular. phosphate:oxaloacetate carboxy-lyase (adding phosphate;phosphoenolpyruvate-forming) (EC 4.1.1.31), encoded by CIMG_01264. KEGG R00345.
- H2O + D-fructofuranose 1,6-bisphosphate(4-) <=> beta-D-fructofuranose 6-phosphate(2-) + phosphate in the intracellular. D-Fructose-1,6-bisphosphate 1-phosphohydrolase (EC 3.1.3.11), encoded by CIMG_01546 or CIMG_08879. KEGG R00762, R04780.
- D-erythrose 4-phosphate(2-) + glycerone phosphate <=> sedoheptulose 1,7-bisphosphate(4-) in the intracellular. Sedoheptulose 1,7-bisphosphate D-glyceraldehyde-3-phosphate-lyase (EC 4.1.2.-, 4.1.2.13), encoded by CIMG_03654 or CIMG_05755. KEGG R01829.
- 3-phosphonato-D-glyceroyl phosphate(4-) + ADP <=> 3-phospho-D-glycerate + ATP in the intracellular. ATP:3-phospho-D-glycerate 1-phosphotransferase (EC 2.7.2.3), encoded by CIMG_10318. KEGG R01512.

Genes: CIMG_03654, CIMG_05755, CIMG_06404, CIMG_07933, CIMG_09361, CIMG_01546, CIMG_08879, CIMG_10318, CIMG_01264, CIMG_02580, CIMG_05466, CIMG_09601, CIMG_07932, CIMG_09662, CIMG_01413, CIMG_01452, CIMG_07862, CIMG_01266, CIMG_07122, CIMG_00874